A KEGG organism pathway
Organism: Perognathus longimembris pacificus (Pacific pocket mouse) (Eukaryotes > Animals > Mammals > Rodents) (part 1 of 2)
The steps and any description are KEGG's general ones. This genome's genes are matched to them by orthology.

Interactions and regulation (reference wiring, genes placed by orthology):
* Or5bs1 group (Or5bs1, Or1r1, 125338491 [OLFR], 125338498 [OLFR], 125340295 [OLFR], 125340296 [OLFR], 125340297 [OLFR], 125340298 [OLFR], 125340453 [OLFR], 125340454 [OLFR], 125340456 [OLFR], 125340457 [OLFR], 125340458 [OLFR], 125340459 [OLFR], 125340460 [OLFR], 125340461 [OLFR], 125340462 [OLFR], 125340463 [OLFR], 125340464 [OLFR], 125340465 [OLFR], 125340466 [OLFR], 125340467 [OLFR], 125340468 [OLFR], 125340469 [OLFR], 125340470 [OLFR], 125340483 [OLFR], 125340657 [OLFR], 125340680 [OLFR], 125340692 [OLFR], 125340736 [OLFR], 125340920 [OLFR], 125341400 [OLFR], 125341406 [OLFR], 125341808 [OLFR], 125341943 [OLFR], 125341946 [OLFR], 125341948 [OLFR], 125341961 [OLFR], 125341962 [OLFR], 125341963 [OLFR], 125341964 [OLFR], 125341965 [OLFR], 125341975 [OLFR], 125341977 [OLFR], 125341978 [OLFR], 125341981 [OLFR], 125341983 [OLFR], 125341989 [OLFR], 125341996 [OLFR], 125342005 [OLFR], 125342009 [OLFR], 125342045 [OLFR], 125342046 [OLFR], 125342141 [OLFR], 125342164 [OLFR], 125342422 [OLFR], 125342430 [OLFR], 125342520 [OLFR], 125342963 [OLFR], 125342964 [OLFR], 125342965 [OLFR], 125342966 [OLFR], 125343626 [OLFR], 125344051 [OLFR], 125344052 [OLFR], 125344346 [OLFR], 125344501 [OLFR], 125344652 [OLFR], 125344885 [OLFR], 125345553 [OLFR], 125345684 [OLFR], 125345686 [OLFR], 125345690 [OLFR], 125345893 [OLFR], 125345895 [OLFR], 125345896 [OLFR], 125345897 [OLFR], 125345899 [OLFR], 125345900 [OLFR], 125345901 [OLFR], 125345914 [OLFR], 125345918 [OLFR], 125345920 [OLFR], 125346583 [OLFR], 125347670 [OLFR], 125347671 [OLFR], 125347676 [OLFR], 125347681 [OLFR], 125347684 [OLFR], 125347685 [OLFR], 125347686 [OLFR], 125347701 [OLFR], 125347702 [OLFR], 125347703 [OLFR], 125347708 [OLFR], 125347780 [OLFR], 125347812 [OLFR], 125347813 [OLFR], 125347814 [OLFR], 125347815 [OLFR], 125347816 [OLFR], 125347817 [OLFR], 125347819 [OLFR], 125347820 [OLFR], 125347821 [OLFR], 125347822 [OLFR], 125347823 [OLFR], 125347824 [OLFR], 125347825 [OLFR], 125347945 [OLFR], 125347951 [OLFR], 125347952 [OLFR], 125347956 [OLFR], 125347957 [OLFR], 125348022 [OLFR], 125348023 [OLFR], 125348024 [OLFR], 125348025 [OLFR], 125348026 [OLFR], 125348027 [OLFR], 125348028 [OLFR], 125348029 [OLFR], 125348030 [OLFR], 125348055 [OLFR], 125348056 [OLFR], 125348057 [OLFR], 125348058 [OLFR], 125348059 [OLFR], 125348060 [OLFR], 125348061 [OLFR], 125348062 [OLFR], 125348063 [OLFR], 125348064 [OLFR], 125348065 [OLFR], 125348066 [OLFR], 125348141 [OLFR], 125348148 [OLFR], 125348154 [OLFR], 125348186 [OLFR], 125348190 [OLFR], 125348236 [OLFR], 125348261 [OLFR], 125348266 [OLFR], 125348282 [OLFR], 125348290 [OLFR], 125348318 [OLFR], 125348336 [OLFR], 125348343 [OLFR], 125348344 [OLFR], 125348356 [OLFR], 125348374 [OLFR], 125348380 [OLFR], 125348388 [OLFR], 125348395 [OLFR], 125348403 [OLFR], 125348410 [OLFR], 125348440 [OLFR], 125348448 [OLFR], 125348707 [OLFR], 125348742 [OLFR], 125348757 [OLFR], 125348766 [OLFR], 125348777 [OLFR], 125348794 [OLFR], 125348795 [OLFR], 125348796 [OLFR], 125348797 [OLFR], 125348798 [OLFR], 125348837 [OLFR], 125348863 [OLFR], 125348883 [OLFR], 125349525 [OLFR], 125349526 [OLFR], 125349527 [OLFR], 125349680 [OLFR], 125349723 [OLFR], 125349879 [OLFR], 125350089 [OLFR], 125350090 [OLFR], 125350092 [OLFR], 125350093 [OLFR], 125350136 [OLFR], 125350594 [OLFR], 125351047 [OLFR], 125351048 [OLFR], 125351049 [OLFR], 125351051 [OLFR], 125351053 [OLFR], 125351055 [OLFR], 125351164 [OLFR], 125351252 [OLFR], 125351253 [OLFR], 125351254 [OLFR], 125351255 [OLFR], 125351257 [OLFR], 125351259 [OLFR], 125351260 [OLFR], 125351261 [OLFR], 125351262 [OLFR], 125351263 [OLFR], 125351264 [OLFR], 125351265 [OLFR], 125351266 [OLFR], 125351268 [OLFR], 125351269 [OLFR], 125351270 [OLFR], 125351272 [OLFR], 125351273 [OLFR], 125351606 [OLFR], 125352192 [OLFR], 125352193 [OLFR], 125352194 [OLFR], 125352195 [OLFR], 125352197 [OLFR], 125352199 [OLFR], 125352200 [OLFR], 125352201 [OLFR], 125352202 [OLFR], 125352203 [OLFR], 125352204 [OLFR], 125352205 [OLFR], 125352206 [OLFR], 125352208 [OLFR], 125352209 [OLFR], 125352210 [OLFR], 125352211 [OLFR], 125352212 [OLFR], 125352214 [OLFR], 125352216 [OLFR], 125352217 [OLFR], 125352220 [OLFR], 125352221 [OLFR], 125352223 [OLFR], 125352224 [OLFR], 125352225 [OLFR], 125352226 [OLFR], 125352227 [OLFR], 125352228 [OLFR], 125352231 [OLFR], 125352232 [OLFR], 125352233 [OLFR], 125352234 [OLFR], 125352235 [OLFR], 125352236 [OLFR], 125352237 [OLFR], 125352238 [OLFR], 125352867 [OLFR], 125352868 [OLFR], 125352869 [OLFR], 125352870 [OLFR], 125352871 [OLFR], 125352872 [OLFR], 125352919 [OLFR], 125352921 [OLFR], 125353052 [OLFR], 125353061 [OLFR], 125353068 [OLFR], 125353076 [OLFR], 125353092 [OLFR], 125353109 [OLFR], 125353117 [OLFR], 125353121 [OLFR], 125353131 [OLFR], 125353142 [OLFR], 125353531 [OLFR], 125353536 [OLFR], 125353537 [OLFR], 125353538 [OLFR], 125353539 [OLFR], 125353540 [OLFR], 125353541 [OLFR], 125353542 [OLFR], 125353543 [OLFR], 125353545 [OLFR], 125353546 [OLFR], 125353547 [OLFR], 125353548 [OLFR], 125353550 [OLFR], 125353551 [OLFR], 125353552 [OLFR], 125353554 [OLFR], 125353556 [OLFR], 125353558 [OLFR], 125353561 [OLFR], 125353562 [OLFR], 125353564 [OLFR], 125353565 [OLFR], 125353566 [OLFR], 125353567 [OLFR], 125353568 [OLFR], 125353570 [OLFR], 125353571 [OLFR], 125353572 [OLFR], 125353573 [OLFR], 125353575 [OLFR], 125353578 [OLFR], 125353579 [OLFR], 125353580 [OLFR], 125353581 [OLFR], 125353582 [OLFR], 125353583 [OLFR], 125353584 [OLFR], 125353587 [OLFR], 125353588 [OLFR], 125353589 [OLFR], 125353590 [OLFR], 125353591 [OLFR], 125353594 [OLFR], 125353597 [OLFR], 125353598 [OLFR], 125353600 [OLFR], 125354402 [OLFR], 125354413 [OLFR], 125354424 [OLFR], 125354435 [OLFR], 125354442 [OLFR], 125354453 [OLFR], 125354466 [OLFR], 125354475 [OLFR], 125354483 [OLFR], 125354491 [OLFR], 125354498 [OLFR], 125354507 [OLFR], 125354514 [OLFR], 125354524 [OLFR], 125354531 [OLFR], 125354539 [OLFR], 125354547 [OLFR], 125354570 [OLFR], 125354577 [OLFR], 125354584 [OLFR], 125354591 [OLFR], 125354598 [OLFR], 125354852 [OLFR], 125354861 [OLFR], 125354869 [OLFR], 125355024 [OLFR], 125355025 [OLFR], 125355026 [OLFR], 125355028 [OLFR], 125355029 [OLFR], 125355665 [OLFR], 125355666 [OLFR], 125355739 [OLFR], 125355741 [OLFR], 125355742 [OLFR], 125356139 [OLFR], 125356143 [OLFR], 125356305 [OLFR], 125356319 [OLFR], 125356325 [OLFR], 125356335 [OLFR], 125356346 [OLFR], 125357905 [OLFR], 125357906 [OLFR], 125357909 [OLFR], 125357912 [OLFR], 125357914 [OLFR], 125357915 [OLFR], 125357919 [OLFR], 125357924 [OLFR], 125357925 [OLFR], 125357928 [OLFR], 125357929 [OLFR], 125357930 [OLFR], 125357996 [OLFR], 125358000 [OLFR], 125358001 [OLFR], 125358002 [OLFR], 125358003 [OLFR], 125358010 [OLFR], 125358012 [OLFR], 125358040 [OLFR], 125358041 [OLFR], 125358070 [OLFR], 125358467 [OLFR], 125359159 [OLFR], 125359365 [OLFR], 125359438 [OLFR], 125359442 [OLFR], 125359446 [OLFR], 125359454 [OLFR], 125359487 [OLFR], 125359554 [OLFR], 125359596 [OLFR], 125359634 [OLFR], 125359668 [OLFR], 125359669 [OLFR], 125359678 [OLFR], 125359695 [OLFR], 125359732 [OLFR], 125359738 [OLFR], 125359749 [OLFR], 125359777 [OLFR], 125359778 [OLFR], 125359781 [OLFR], 125359787 [OLFR], 125359810 [OLFR], 125359811 [OLFR], 125359815 [OLFR], 125359816 [OLFR], 125359819 [OLFR], 125359824 [OLFR], 125359827 [OLFR], 125359829 [OLFR], 125359830 [OLFR], 125359833 [OLFR], 125359834 [OLFR], 125359835 [OLFR], 125359836 [OLFR], 125359837 [OLFR], 125359838 [OLFR], 125359843 [OLFR], 125359844 [OLFR], 125359846 [OLFR], 125359848 [OLFR], 125359853 [OLFR], 125359856 [OLFR], 125359857 [OLFR], 125359858 [OLFR], 125359861 [OLFR], 125359866 [OLFR], 125359867 [OLFR], 125359894 [OLFR], 125359901 [OLFR], 125359963 [OLFR], 125359981 [OLFR], 125359982 [OLFR], 125359985 [OLFR], 125359987 [OLFR], 125359994 [OLFR], 125360006 [OLFR], 125360067 [OLFR], 125360161 [OLFR], 125360162 [OLFR], 125360163 [OLFR], 125360167 [OLFR], 125360168 [OLFR], 125360169 [OLFR], 125360170 [OLFR], 125360172 [OLFR], 125361182 [OLFR], 125361229 [OLFR], 125361252 [OLFR], 125361255 [OLFR], 125361267 [OLFR], 125361273 [OLFR], 125361298 [OLFR], 125361302 [OLFR], 125361356 [OLFR], 125361357 [OLFR], 125361361 [OLFR], 125361367 [OLFR], 125361374 [OLFR], 125361391 [OLFR], 125361392 [OLFR], 125361393 [OLFR], 125361399 [OLFR], 125361410 [OLFR], 125361411 [OLFR], 125361418 [OLFR], 125361435 [OLFR], 125361436 [OLFR], 125361437 [OLFR], 125361442 [OLFR], 125361451 [OLFR], 125361452 [OLFR], 125361453 [OLFR], 125361456 [OLFR], 125361459 [OLFR], 125361460 [OLFR], 125361464 [OLFR], 125361466 [OLFR], 125361467 [OLFR], 125361468 [OLFR], 125361469 [OLFR], 125361470 [OLFR], 125361478 [OLFR], 125361490 [OLFR], 125361493 [OLFR], 125361500 [OLFR], 125361501 [OLFR], 125361502 [OLFR], 125361506 [OLFR], 125361508 [OLFR], 125361509 [OLFR], 125361517 [OLFR], 125361523 [OLFR], 125361524 [OLFR], 125361525 [OLFR], 125361527 [OLFR], 125361528 [OLFR], 125361530 [OLFR], 125361531 [OLFR], 125361535 [OLFR], 125361537 [OLFR], 125361545 [OLFR], 125361547 [OLFR], 125361548 [OLFR], 125361556 [OLFR], 125361557 [OLFR], 125361558 [OLFR], 125361559 [OLFR], 125361560 [OLFR], 125361561 [OLFR], 125361564 [OLFR], 125361574 [OLFR], 125361579 [OLFR], 125361580 [OLFR], 125361597 [OLFR], 125361598 [OLFR], 125361600 [OLFR], 125361602 [OLFR], 125361603 [OLFR], 125361604 [OLFR], 125361606 [OLFR], 125361607 [OLFR], 125361609 [OLFR], 125361612 [OLFR], 125361613 [OLFR], 125361615 [OLFR], 125361617 [OLFR], 125361626 [OLFR], 125361628 [OLFR], 125361634 [OLFR], 125361642 [OLFR], 125361647 [OLFR], 125361671 [OLFR], 125361673 [OLFR], 125361676 [OLFR], 125361681 [OLFR], 125361683 [OLFR], 125361686 [OLFR], 125361687 [OLFR], 125361691 [OLFR], 125361696 [OLFR], 125361697 [OLFR], 125361702 [OLFR], 125361704 [OLFR], 125361710 [OLFR], 125361711 [OLFR], 125361712 [OLFR], 125361729 [OLFR], 125361730 [OLFR], 125361731 [OLFR], 125361737 [OLFR], 125361739 [OLFR], 125361740 [OLFR], 125361743 [OLFR], 125361754 [OLFR], 125361755 [OLFR], 125361756 [OLFR], 125361758 [OLFR], 125361759 [OLFR], 125361766 [OLFR], 125361767 [OLFR], 125361768 [OLFR], 125361770 [OLFR], 125361772 [OLFR], 125361773 [OLFR], 125361774 [OLFR], 125361775 [OLFR], 125361777 [OLFR], 125361778 [OLFR], 125361779 [OLFR], 125361780 [OLFR], 125361783 [OLFR], 125361784 [OLFR], 125361785 [OLFR], 125361786 [OLFR], 125361788 [OLFR], 125361790 [OLFR], 125361791 [OLFR], 125361793 [OLFR], 125361798 [OLFR], 125361802 [OLFR], 125361804 [OLFR], 125361805 [OLFR], 125361810 [OLFR], 125361811 [OLFR], 125361814 [OLFR], 125361815 [OLFR], 125361817 [OLFR], 125361820 [OLFR], 125361822 [OLFR], 125361829 [OLFR], 125361831 [OLFR], 125361833 [OLFR], 125361847 [OLFR], 125361848 [OLFR], 125361850 [OLFR], 125361851 [OLFR], 125361853 [OLFR], 125361854 [OLFR], 125361855 [OLFR], 125361861 [OLFR], 125361862 [OLFR], 125361863 [OLFR], 125361867 [OLFR], 125361870 [OLFR], 125361875 [OLFR], 125361876 [OLFR], 125361886 [OLFR], 125361888 [OLFR], 125361889 [OLFR], 125361893 [OLFR], 125361895 [OLFR], 125361897 [OLFR], 125361898 [OLFR], 125361899 [OLFR], 125361900 [OLFR], 125361902 [OLFR], 125361903 [OLFR], 125361904 [OLFR], 125361906 [OLFR], 125361909 [OLFR], 125361924 [OLFR], 125361925 [OLFR], 125361930 [OLFR], 125361932 [OLFR], 125361936 [OLFR], 125361937 [OLFR], 125361943 [OLFR], 125361947 [OLFR], 125361948 [OLFR], 125361955 [OLFR], 125361956 [OLFR], 125361957 [OLFR], 125361963 [OLFR], 125361966 [OLFR], 125361967 [OLFR], 125361969 [OLFR], 125361970 [OLFR], 125361971 [OLFR], 125361975 [OLFR], 125361976 [OLFR], 125361986 [OLFR], 125361992 [OLFR], 125361997 [OLFR], 125361998 [OLFR], 125362001 [OLFR], 125362002 [OLFR], 125362003 [OLFR], 125362004 [OLFR], 125362005 [OLFR], 125362017 [OLFR], 125362019 [OLFR], 125362023 [OLFR], 125362025 [OLFR], 125362029 [OLFR], 125362030 [OLFR], 125362031 [OLFR], 125362032 [OLFR], 125362035 [OLFR], 125362036 [OLFR], 125362037 [OLFR], 125362039 [OLFR], 125362041 [OLFR], 125362042 [OLFR], 125362046 [OLFR], 125362047 [OLFR], 125362080 [OLFR], 125362084 [OLFR], 125362092 [OLFR], 125362094 [OLFR], 125362099 [OLFR], 125362122 [OLFR], 125362132 [OLFR], 125362137 [OLFR], 125362138 [OLFR], 125362141 [OLFR], 125362148 [OLFR], 125362160 [OLFR], 125362165 [OLFR], 125362166 [OLFR], 125362168 [OLFR], 125362174 [OLFR], 125362177 [OLFR], 125362179 [OLFR], 125362180 [OLFR], 125362189 [OLFR], 125362198 [OLFR], 125362199 [OLFR], 125362202 [OLFR], 125362203 [OLFR], 125362204 [OLFR], 125362210 [OLFR], 125362228 [OLFR], 125362230 [OLFR], 125362231 [OLFR], 125362245 [OLFR], 125362248 [OLFR], 125362251 [OLFR], 125362253 [OLFR], 125362258 [OLFR], 125362286 [OLFR], 125362301 [OLFR], 125362307 [OLFR], 125362310 [OLFR], 125362324 [OLFR], 125362328 [OLFR], 125362336 [OLFR], 125362349 [OLFR], 125362365 [OLFR], 125362372 [OLFR], 125362376 [OLFR], 125362377 [OLFR], 125362378 [OLFR], 125362379 [OLFR], 125362381 [OLFR], 125362382 [OLFR], 125362383 [OLFR], 125362384 [OLFR], 125362385 [OLFR], 125362387 [OLFR], 125362388 [OLFR], 125362392 [OLFR], 125362394 [OLFR], 125362395 [OLFR], 125362396 [OLFR], 125362399 [OLFR], 125362400 [OLFR], 125362402 [OLFR], 125362405 [OLFR], 125362406 [OLFR], 125362407 [OLFR], 125362409 [OLFR], 125362410 [OLFR], 125362411 [OLFR], 125362412 [OLFR], 125362413 [OLFR], 125362414 [OLFR], 125362416 [OLFR], 125362417 [OLFR], 125362418 [OLFR], 125362422 [OLFR], 125362423 [OLFR], 125362425 [OLFR], 125362428 [OLFR], 125362429 [OLFR], 125362431 [OLFR], 125362432 [OLFR], 125362433 [OLFR], 125362480 [OLFR], 125362481 [OLFR], 125362482 [OLFR], 125362483 [OLFR], 125362486 [OLFR], 125362487 [OLFR], 125362488 [OLFR], 125362491 [OLFR], 125362495 [OLFR], 125362496 [OLFR], 125362497 [OLFR], 125362498 [OLFR], 125362499 [OLFR], 125362500 [OLFR], 125362502 [OLFR], 125362503 [OLFR], 125362504 [OLFR], 125362505 [OLFR], 125362506 [OLFR], 125362508 [OLFR], 125362509 [OLFR], 125362510 [OLFR], 125362514 [OLFR], 125362515 [OLFR], 125362516 [OLFR], 125362517 [OLFR], 125362518 [OLFR], 125362520 [OLFR], 125362521 [OLFR], 125362522 [OLFR], 125362524 [OLFR], 125362526 [OLFR], 125362527 [OLFR], 125362529 [OLFR], 125362530 [OLFR], 125362532 [OLFR], 125362534 [OLFR], 125362535 [OLFR], 125362540 [OLFR], 125362543 [OLFR], 125362544 [OLFR], 125362545 [OLFR], 125362547 [OLFR], 125362548 [OLFR], 125362550 [OLFR], 125362551 [OLFR], 125362552 [OLFR], 125362554 [OLFR], 125362555 [OLFR], 125362556 [OLFR], 125362557 [OLFR], 125362558 [OLFR], 125362560 [OLFR], 125362561 [OLFR], 125362562 [OLFR], 125362563 [OLFR], 125362564 [OLFR], 125362565 [OLFR], 125362566 [OLFR], 125362567 [OLFR], 125362568 [OLFR], 125362569 [OLFR], 125362570 [OLFR], 125362571 [OLFR], 125362572 [OLFR], 125362573 [OLFR], 125362575 [OLFR], 125362576 [OLFR], 125362577 [OLFR], 125362578 [OLFR], 125362579 [OLFR], 125362580 [OLFR], 125362582 [OLFR], 125362583 [OLFR], 125362585 [OLFR], 125362586 [OLFR], 125362588 [OLFR], 125362589 [OLFR], 125362591 [OLFR], 125362592 [OLFR], 125362593 [OLFR], 125362596 [OLFR], 125362598 [OLFR], 125362599 [OLFR], 125362600 [OLFR], 125362601 [OLFR], 125362707 [OLFR], 125362720 [OLFR], 125362730 [OLFR], 125362765 [OLFR], 125363406 [OLFR], 125363447 [OLFR], 125363455 [OLFR], 125363461 [OLFR], 125363467 [OLFR], 125363489 [OLFR], 125363497 [OLFR], 125363505 [OLFR], 125363513 [OLFR], 125363521 [OLFR], 125363526 [OLFR], 125365354 [OLFR], 125365361 [OLFR], 125365388 [OLFR], 125365390 [OLFR], 125365397 [OLFR], 125365415 [OLFR], 125365611 [OLFR], 125365770 [OLFR], 125365795 [OLFR], 125365816 [OLFR], 125365819 [OLFR], 125365822 [OLFR], 125365824 [OLFR], 125365825 [OLFR], 125365829 [OLFR], 125365891 [OLFR], 125365893 [OLFR], 125366015 [OLFR], 125366017 [OLFR], 125366800 [OLFR], 125366970 [OLFR], 125367077 [OLFR], 125367228 [OLFR], 125367301 [OLFR], 125368150 [OLFR], 125368151 [OLFR]) activates Gnal group (Gnal, Gnb1, Gng7, Gng13, 125354342 [GNB1]).
* Gnal group activates Adcy3.
* Adcy3 activates 3',5'-Cyclic AMP.
* 3',5'-Cyclic AMP activates Cnga2/Cnga4/Cngb1.
* Calcium cation activates Ncald by binding.
* Ncald activates Gucy2d/125361910 [GUCY2D_E].
* Gucy2d/125361910 [GUCY2D_E] activates 3',5'-Cyclic GMP.
* 3',5'-Cyclic GMP activates Prkg1/Prkg2 and Cnga3.
* Grk3/Grk2 inhibits Or5bs1 group by phosphorylation.
* 3',5'-Cyclic AMP activates Prkaca/Prkacb.
* Prkaca/Prkacb inhibits Or5bs1 group by phosphorylation.
* Arrb1/Arrb2 inhibits Or5bs1 group by phosphorylation.
* Rgs2 inhibits Adcy3.
* 3',5'-Cyclic GMP activates Pde2a.
* Calcium cation activates Calml4 group (Calml4, Calml6, Calm2, Calm1, Calm3, 125341302 [CALM], 125343731 [CALM], 125344942 [CALM], 125353096 [CALM], 125367238 [CALM]) by binding.
* Calml4 group inhibits Cnga2/Cnga4/Cngb1.
* Calml4 group activates Camk2a group (Camk2a, Camk2d, Camk2g, Camk2b, 125345128 [CAMK2]) and Pde1c/Pde1a/Pde1b.
* Camk2a group inhibits Adcy3 by phosphorylation.

Genes:
* Grk3 (125349001): beta-adrenergic receptor kinase 2 [K00910; EC 2.7.11.15]
* Grk2 (125361351): beta-adrenergic receptor kinase 1 [K00910; EC 2.7.11.15]
* Calml4 (125338749): calmodulin-like protein 4 isoform X1 [K02183]
* 125341302: calmodulin-alpha-like [K02183]
* 125343731: calmodulin-like [K02183]
* 125344942: calmodulin-alpha-like [K02183]
* 125353096: calmodulin-1-like [K02183]
* Calml6 (125354420): LOW QUALITY PROTEIN: calmodulin-like protein 6 [K02183]
* Calm2 (125356469): calmodulin-2 [K02183]
* Calm1 (125363070): calmodulin-1 [K02183]
* 125367238: calmodulin-4-like [K02183]
* Calm3 (125368360): calmodulin-3 [K02183]
* 125338491: olfactory receptor 5-like [K04257]
* 125338498: olfactory receptor 5-like [K04257]
* 125340295: olfactory receptor 1361-like isoform X1 [K04257]
* 125340296: olfactory receptor 15-like [K04257]
* 125340297: olfactory receptor 15 [K04257]
* 125340298: olfactory receptor 15-like [K04257]
* 125340453: olfactory receptor 4F3\/4F16\/4F29-like [K04257]
* 125340454: olfactory receptor 4F15-like [K04257]
* 125340456: olfactory receptor 4F3\/4F16\/4F29-like [K04257]
* 125340457: olfactory receptor 4F3\/4F16\/4F29-like [K04257]
* 125340458: olfactory receptor 4F15-like [K04257]
* 125340459: olfactory receptor 4K14-like [K04257]
* 125340460: olfactory receptor 4F4-like [K04257]
* 125340461: olfactory receptor 4K3-like [K04257]
* 125340462: olfactory receptor 4F15-like [K04257]
* 125340463: olfactory receptor 4F4-like [K04257]
* 125340464: olfactory receptor 4F15-like [K04257]
* 125340465: olfactory receptor 4K3-like [K04257]
* 125340466: olfactory receptor 4F15-like [K04257]
* 125340467: olfactory receptor 4F4-like [K04257]
* 125340468: olfactory receptor 4K3-like [K04257]
* 125340469: olfactory receptor 4F4-like [K04257]
* 125340470: olfactory receptor 4K14-like [K04257]
* 125340483: olfactory receptor 1361 [K04257]
* 125340657: olfactory receptor 4F3\/4F16\/4F29-like [K04257]
* 125340680: olfactory receptor 4F15-like [K04257]
* 125340692: olfactory receptor 4F3\/4F16\/4F29 [K04257]
* 125340736: olfactory receptor 4F15-like [K04257]
* 125340920: LOW QUALITY PROTEIN: olfactory receptor 13C7-like [K04257]
* 125341400: olfactory receptor 8B3-like [K04257]
* 125341406: olfactory receptor 8B3-like [K04257]
* 125341808: olfactory receptor 1361-like [K04257]
* 125341943: olfactory receptor 56 [K04257]
* 125341946: olfactory receptor 10-like [K04257]
* 125341948: olfactory receptor 10-like [K04257]
* 125341961: olfactory receptor 1361-like [K04257]
* 125341962: olfactory receptor 10-like [K04257]
* 125341963: olfactory receptor 2Y1 [K04257]
* 125341964: olfactory receptor 10-like [K04257]
* 125341965: olfactory receptor 1361-like [K04257]
* 125341975: olfactory receptor 10-like [K04257]
* 125341977: olfactory receptor 2Y1-like [K04257]
* 125341978: olfactory receptor 10-like [K04257]
* 125341981: olfactory receptor 10-like [K04257]
* 125341983: olfactory receptor 10-like [K04257]
* 125341989: olfactory receptor 1361-like [K04257]
* 125341996: olfactory receptor 2V2 [K04257]
* 125342005: olfactory receptor 4K17-like [K04257]
* 125342009: olfactory receptor 56-like [K04257]
* 125342045: olfactory receptor 2M4-like [K04257]
* 125342046: olfactory receptor 4F15-like [K04257]
* 125342141: olfactory receptor 10-like [K04257]
* 125342164: olfactory receptor 1D2-like [K04257]
* 125342422: olfactory receptor 13G1-like [K04257]
* 125342430: olfactory receptor 13A1-like [K04257]
* 125342520: olfactory receptor 13G1-like [K04257]
* 125342963: olfactory receptor 1052-like [K04257]
* 125342964: olfactory receptor 10A7-like [K04257]
* 125342965: olfactory receptor 10A5-like [K04257]
* 125342966: olfactory receptor 10A7-like [K04257]
* 125343626: olfactory receptor 1468 [K04257]
* 125344051: olfactory receptor 3A3-like [K04257]
* 125344052: olfactory receptor 10Q1-like [K04257]
* 125344346: olfactory receptor 13A1-like [K04257]
* 125344501: olfactory receptor 6C75-like [K04257]
* 125344652: olfactory receptor 13A1-like [K04257]
* 125344885: olfactory receptor 13A1-like [K04257]
* 125345553: LOW QUALITY PROTEIN: olfactory receptor 8B3-like [K04257]
* 125345684: olfactory receptor 10AC1-like [K04257]
* 125345686: olfactory receptor-like protein OLF3 [K04257]
* 125345690: olfactory receptor 2A5-like [K04257]
* 125345893: LOW QUALITY PROTEIN: olfactory receptor 9A4-like [K04257]
* 125345895: olfactory receptor-like protein OLF3 [K04257]
* 125345896: olfactory receptor 6B1 [K04257]
* 125345897: olfactory receptor 2A2-like [K04257]
* 125345899: olfactory receptor 13-like [K04257]
* 125345900: olfactory receptor 2A1\/2A42-like [K04257]
* 125345901: LOW QUALITY PROTEIN: olfactory receptor 2A1\/2A42-like [K04257]
* 125345914: olfactory receptor 13G1-like [K04257]
* 125345918: olfactory receptor 6B1-like [K04257]
* 125345920: olfactory receptor 226-like [K04257]
* 125346583: olfactory receptor 13A1-like isoform X1 [K04257]
* 125347670: LOW QUALITY PROTEIN: olfactory receptor 24-like [K04257]
* 125347671: olfactory receptor 7G1-like [K04257]
* 125347676: LOW QUALITY PROTEIN: putative gustatory receptor clone PTE03 [K04257]
* 125347681: olfactory receptor 7A17-like [K04257]
* 125347684: olfactory receptor 19-like [K04257]
* 125347685: olfactory receptor 7A17-like [K04257]
* 125347686: olfactory receptor 7A10-like [K04257]
* 125347701: olfactory receptor 7A10-like [K04257]
* 125347702: olfactory receptor 7A10-like [K04257]
* 125347703: olfactory receptor 7A17-like [K04257]
* 125347708: olfactory receptor 10T2-like [K04257]
* 125347780: olfactory receptor 14J1-like [K04257]
* 125347812: olfactory receptor 4D5 [K04257]
* 125347813: olfactory receptor 10G6-like [K04257]
* 125347814: olfactory receptor 958-like [K04257]
* 125347815: putative olfactory receptor 10D3 [K04257]
* 125347816: olfactory receptor 958-like [K04257]
* 125347817: olfactory receptor 8D1-like [K04257]
* 125347819: LOW QUALITY PROTEIN: olfactory receptor 148-like [K04257]
* 125347820: putative olfactory receptor 10D4 [K04257]
* 125347821: olfactory receptor 150-like [K04257]
* 125347822: olfactory receptor 8B3-like [K04257]
* 125347823: olfactory receptor 147-like [K04257]
* 125347824: olfactory receptor 8B3-like [K04257]
* 125347825: olfactory receptor 143-like [K04257]
* 125347945: olfactory receptor 7G2-like [K04257]
* 125347951: olfactory receptor 18-like [K04257]
* 125347952: olfactory receptor 7G2-like [K04257]
* 125347956: olfactory receptor 10H1-like [K04257]
* 125347957: olfactory receptor 10H1-like [K04257]
* 125348022: olfactory receptor 151-like [K04257]
* 125348023: olfactory receptor 151 [K04257]
* 125348024: olfactory receptor 8B12 [K04257]
* 125348025: olfactory receptor 8B12-like [K04257]
* 125348026: olfactory receptor 145 [K04257]
* 125348027: olfactory receptor 8B4-like isoform X1 [K04257]
* 125348028: olfactory receptor 147-like [K04257]
* 125348029: olfactory receptor 143-like [K04257]
* 125348030: olfactory receptor 143-like [K04257]
* 125348055: LOW QUALITY PROTEIN: olfactory receptor 8D4 [K04257]
* 125348056: olfactory receptor 958-like [K04257]
* 125348057: olfactory receptor 958-like [K04257]
* 125348058: olfactory receptor 150-like [K04257]
* 125348059: olfactory receptor 150-like [K04257]
* 125348060: olfactory receptor 150-like [K04257]
* 125348061: olfactory receptor 8G1-like [K04257]
* 125348062: olfactory receptor 8G5-like [K04257]
* 125348063: olfactory receptor 8B3-like [K04257]
* 125348064: olfactory receptor 147-like [K04257]
* 125348065: olfactory receptor 8B3-like isoform X1 [K04257]
* 125348066: olfactory receptor 145-like [K04257]
* 125348141: olfactory receptor 9-like [K04257]
* 125348148: olfactory receptor 9-like [K04257]
* 125348154: LOW QUALITY PROTEIN: olfactory receptor 6C4-like [K04257]
* 125348186: olfactory receptor 6C2-like [K04257]
* 125348190: olfactory receptor 6C2-like [K04257]
* 125348236: olfactory receptor 6C75-like [K04257]
* 125348261: olfactory receptor 6C75-like [K04257]
* 125348266: olfactory receptor 6C75-like [K04257]
* 125348282: olfactory receptor 6C75 [K04257]
* 125348290: LOW QUALITY PROTEIN: olfactory receptor 6C75-like [K04257]
* 125348318: olfactory receptor 6C3-like [K04257]
* 125348336: olfactory receptor 50-like [K04257]
* 125348343: olfactory receptor 50-like [K04257]
* 125348344: olfactory receptor 1J4-like isoform X1 [K04257]
* 125348356: olfactory receptor 3-like [K04257]
* 125348374: olfactory receptor 6C6-like [K04257]
* 125348380: olfactory receptor 6C76-like [K04257]
* 125348388: LOW QUALITY PROTEIN: olfactory receptor 6C6-like [K04257]
* 125348395: olfactory receptor 6C6-like [K04257]
* 125348403: olfactory receptor 6C6-like [K04257]
* 125348410: olfactory receptor 10A2-like [K04257]
* 125348440: olfactory receptor 12-like [K04257]
* 125348448: olfactory receptor 12-like [K04257]
* 125348707: olfactory receptor 18-like isoform X1 [K04257]
* Or5bs1 (125348737): olfactory receptor 8S1 [K04257]
* 125348742: olfactory receptor 8S1-like [K04257]
* 125348757: olfactory receptor 8S1-like [K04257]
* 125348766: olfactory receptor 8S1-like [K04257]
* 125348777: olfactory receptor 8S1-like [K04257]
* 125348794: olfactory receptor 7A5-like isoform X1 [K04257]
* 125348795: olfactory receptor 19-like [K04257]
* 125348796: olfactory receptor 7A10-like [K04257]
* 125348797: olfactory receptor 7A10-like [K04257]
* 125348798: olfactory receptor 7A5-like [K04257]
* 125348837: olfactory receptor 10AD1-like [K04257]
* 125348863: olfactory receptor 7A10-like [K04257]
* 125348883: olfactory receptor 10AD1-like [K04257]
* 125349525: olfactory receptor 143-like [K04257]
* 125349526: olfactory receptor 143-like [K04257]
* 125349527: olfactory receptor 143-like [K04257]
* 125349680: olfactory receptor 145-like [K04257]
* 125349723: LOW QUALITY PROTEIN: olfactory receptor 7G3-like [K04257]
* 125349879: olfactory receptor 12-like [K04257]
* 125350089: olfactory receptor 12-like [K04257]
* 125350090: olfactory receptor 12-like [K04257]
* 125350092: olfactory receptor 12-like [K04257]
* 125350093: olfactory receptor 6B3 [K04257]
* 125350136: olfactory receptor 6B2 [K04257]
* 125350594: olfactory receptor 2AE1 [K04257]
* 125351047: olfactory receptor 5K3-like [K04257]
* 125351048: olfactory receptor 5K1-like [K04257]
* 125351049: olfactory receptor 5K3-like [K04257]
* 125351051: olfactory receptor 5K1-like [K04257]
* 125351053: olfactory receptor 5K3-like [K04257]
* 125351055: olfactory receptor 5K3-like [K04257]
* 125351164: olfactory receptor 10AC1-like [K04257]
* 125351252: olfactory receptor 5AC1-like [K04257]
* 125351253: olfactory receptor 5AC1-like [K04257]
* 125351254: olfactory receptor 5AC1-like [K04257]
* 125351255: olfactory receptor 5AC1-like [K04257]
* 125351257: olfactory receptor 5AC1-like [K04257]
* 125351259: olfactory receptor 183-like [K04257]
* 125351260: olfactory receptor 5K3-like [K04257]
* 125351261: olfactory receptor Olfr180-like [K04257]
* 125351262: olfactory receptor 186-like [K04257]
* 125351263: olfactory receptor 183-like [K04257]
* 125351264: olfactory receptor 183-like [K04257]
* 125351265: olfactory receptor 5H2-like [K04257]
* 125351266: olfactory receptor 187-like [K04257]
* 125351268: olfactory receptor 5H8-like [K04257]
* 125351269: olfactory receptor 5AC1-like [K04257]
* 125351270: olfactory receptor 5AC1-like [K04257]
* 125351272: olfactory receptor 5K3-like [K04257]
* 125351273: olfactory receptor 5K1 [K04257]
* 125351606: olfactory receptor 5H2-like [K04257]
* 125352192: olfactory receptor 2H1-like [K04257]
* 125352193: olfactory receptor 2H1 [K04257]
* 125352194: olfactory receptor 10C1 [K04257]
* 125352195: olfactory receptor 1361-like [K04257]
* 125352197: olfactory receptor 12D2-like [K04257]
* 125352199: olfactory receptor 12D2-like [K04257]
* 125352200: olfactory receptor 5V1 [K04257]
* 125352201: olfactory receptor 12D3-like [K04257]
* 125352202: olfactory receptor 14J1-like [K04257]
* 125352203: olfactory receptor 14J1 [K04257]
* 125352204: olfactory receptor 2B2-like [K04257]
* 125352205: olfactory receptor 2G3-like [K04257]
* 125352206: olfactory receptor 2H2-like [K04257]
* 125352208: olfactory receptor 15-like [K04257]
* 125352209: olfactory receptor 2B11-like [K04257]
* 125352210: olfactory receptor 2B11-like [K04257]
* 125352211: olfactory receptor 2J3-like [K04257]
* 125352212: olfactory receptor 2J3 [K04257]
* 125352214: olfactory receptor 2B11-like [K04257]
* 125352216: olfactory receptor 2J3-like [K04257]
* 125352217: olfactory receptor 2B11-like [K04257]
* 125352220: olfactory receptor 2B11-like [K04257]
* 125352221: olfactory receptor 2B11-like [K04257]
* 125352223: olfactory receptor 2B11-like [K04257]
* 125352224: putative olfactory receptor 2B3 [K04257]
* 125352225: olfactory receptor 2B11-like [K04257]
* 125352226: olfactory receptor 2B11-like [K04257]
* 125352227: olfactory receptor 2B6-like [K04257]
* 125352228: olfactory receptor 2B11-like [K04257]
* 125352231: olfactory receptor 2B11-like [K04257]
* 125352232: olfactory receptor 2B6-like [K04257]
* 125352233: olfactory receptor 2B11-like [K04257]
* 125352234: olfactory receptor 2B11-like [K04257]
* 125352235: olfactory receptor 2B6-like [K04257]
* 125352236: olfactory receptor 2B11-like [K04257]
* 125352237: olfactory receptor 2W1-like [K04257]
* 125352238: olfactory receptor 2W1-like [K04257]
* 125352867: olfactory receptor 2G6-like [K04257]
* 125352868: LOW QUALITY PROTEIN: olfactory receptor 13C7-like [K04257]
* 125352869: olfactory receptor 2B2 [K04257]
* 125352870: putative olfactory receptor 2W6 [K04257]
* 125352871: putative olfactory receptor 2W6 [K04257]
* 125352872: olfactory receptor 2W3-like [K04257]
* 125352919: putative olfactory receptor 1F12P [K04257]
* 125352921: olfactory receptor 2B6 [K04257]
* 125353052: olfactory receptor 50-like [K04257]
* 125353061: olfactory receptor 1N2 [K04257]
* 125353068: olfactory receptor 1468-like [K04257]
* 125353076: olfactory receptor 1Q1-like [K04257]
* 125353092: olfactory receptor 1Q1-like [K04257]
* 125353109: olfactory receptor 1Q1 [K04257]
* 125353117: olfactory receptor 1J4-like [K04257]
* 125353121: olfactory receptor 1L4-like [K04257]
* 125353131: olfactory receptor 1N1-like [K04257]
* 125353142: olfactory receptor 5C1 [K04257]
* 125353531: olfactory receptor 2H2-like [K04257]
* 125353536: olfactory receptor 11A1 [K04257]
* 125353537: olfactory receptor 12D2-like [K04257]
* 125353538: olfactory receptor 5V1-like [K04257]
* 125353539: olfactory receptor 12D2-like [K04257]
* 125353540: olfactory receptor 5V1-like [K04257]
* 125353541: olfactory receptor 12D3 [K04257]
* 125353542: olfactory receptor 12D3-like [K04257]
* 125353543: olfactory receptor 14J1-like [K04257]
* 125353545: olfactory receptor 14J1-like [K04257]
* 125353546: olfactory receptor 14J1-like [K04257]
* 125353547: LOW QUALITY PROTEIN: olfactory receptor 14J1-like [K04257]
* 125353548: LOW QUALITY PROTEIN: olfactory receptor 14J1-like [K04257]
* 125353550: olfactory receptor 14J1-like [K04257]
* 125353551: olfactory receptor 14J1-like [K04257]
* 125353552: olfactory receptor 14J1-like [K04257]
* 125353554: olfactory receptor 14J1-like [K04257]
* 125353556: olfactory receptor 14J1-like [K04257]
* 125353558: olfactory receptor 14J1-like [K04257]
* 125353561: olfactory receptor 14J1-like [K04257]
* 125353562: olfactory receptor 14J1-like [K04257]
* 125353564: olfactory receptor 14J1-like [K04257]
* 125353565: olfactory receptor 14J1-like [K04257]
* 125353566: olfactory receptor 14J1-like [K04257]
* 125353567: olfactory receptor 14J1-like [K04257]
* 125353568: olfactory receptor 14J1-like [K04257]
* 125353570: olfactory receptor 14J1-like [K04257]
* 125353571: olfactory receptor 14J1-like [K04257]
* 125353572: olfactory receptor 14J1-like [K04257]
* 125353573: LOW QUALITY PROTEIN: olfactory receptor 14J1-like [K04257]
* 125353575: olfactory receptor 14J1-like [K04257]
* 125353578: olfactory receptor 14J1-like [K04257]
* 125353579: olfactory receptor 2G3-like [K04257]
* 125353580: olfactory receptor 2G3-like [K04257]
* 125353581: olfactory receptor 10C1-like [K04257]
* 125353582: putative olfactory receptor 2B8 [K04257]
* 125353583: olfactory receptor 10C1-like [K04257]

The pathway described above: Olfactory transduction - Perognathus longimembris pacificus (Pacific pocket mouse)
KEGG pathway plop04740
Class: Organismal Systems > Sensory system

Within the compact cilia of the olfactory receptor neurons (ORNs) a cascade of enzymatic activity transduces the binding of an odorant molecule to a receptor into an electrical signal that can be transmitted to the brain. Odorant molecules bind to a receptor protein (R) coupled to an olfactory specific Gs-protein (G) and activate a type III adenylyl cyclase (AC), increasing intracellular cAMP levels. cAMP targets an olfactory-specific cyclic-nucleotide gated ion channel (CNG), allowing cations, particularly Na and Ca, to flow down their electrochemical gradients into the cell, depolarizing the ORN. Furthermore, the Ca entering the cell is able to activate a Ca-activated Cl channel, which would allow Cl to flow out of the cell, thus further increasing the depolarization. Elevated intracellular Ca causes adaptation by at least two different molecular steps: inhibition of the activity of adenylyl cyclase via CAMKII-dependent phosphorylation and down-regulation of the affinity of the CNG channel to cAMP.
